One subsystem of EMBL GEMs Bordetella bronchiseptica 253, a genome-scale metabolic model of Bordetella bronchiseptica 253: 25 reactions and 31 genes.
The model file names no subsystems; reactions are grouped by the subsystem or pathway that their identifiers have in BiGG, VMH, KEGG or MetaCyc, so a group may be only a fragment of its pathway.

reaction | equation | compartment | EC | gene rule | PMID
Cytochrome oxidase bd (ubiquinol-8: 2 protons) | 2 H+ [cytosol] + 0.5 O2 [cytosol] + Ubiquinol-8 [cytosol] → H2O [cytosol] + Ubiquinone-8 [cytosol] + 2 H+ [extracellular space] | several | - | YP_006969960.1 and YP_006969961.1 | -
Cytochrome oxidase bd (ubiquinol-8: 2 protons) (periplasm) | 2 H+ [cytosol] + 0.5 O2 [cytosol] + Ubiquinol-8 [cytosol] → H2O [cytosol] + Ubiquinone-8 [cytosol] + 2 H+ [periplasm] | several | - | (YP_006968282.1 and YP_006968283.1) or (YP_006969960.1 and YP_006969961.1) | -
Cytochrome oxidase bo3 (ubiquinol-8: 2.5 protons) | 2.5 H+ [cytosol] + 0.5 O2 [cytosol] + Ubiquinol-8 [cytosol] → H2O [cytosol] + Ubiquinone-8 [cytosol] + 2.5 H+ [extracellular space] | several | - | YP_006968214.1 and YP_006968236.1 and YP_006968237.1 and YP_006968238.1 | -
Cytochrome oxidase bo3 (ubiquinol-8: 4 protons) (periplasm) | 4 H+ [cytosol] + 0.5 O2 [cytosol] + Ubiquinol-8 [cytosol] → H2O [cytosol] + Ubiquinone-8 [cytosol] + 4 H+ [periplasm] | several | - | (YP_006968213.1 and YP_006968214.1 and YP_006968237.1 and YP_006968238.1) or (YP_006968214.1 and YP_006968236.1 and YP_006968237.1 and YP_006968238.1) or (YP_006968235.1 and YP_006968236.1 and YP_006968237.1 and YP_006968238.1) | -
Glycerol-3-phosphate dehydrogenase (ubiquinone-8) | Glycerol 3-phosphate + Ubiquinone-8 → Dihydroxyacetone phosphate + Ubiquinol-8 | cytosol | - | YP_006970293.1 | -
Glucose dehydrogenase (ubiquinone-8 as acceptor) (periplasm) | Ubiquinone-8 [cytosol] + D-Glucose [periplasm] + H2O [periplasm] → Ubiquinol-8 [cytosol] + D-Gluconate [periplasm] + H+ [periplasm] | several | - | YP_006966786.1 | -
D-lactate dehydrogenase | D-Lactate + Ubiquinone-8 → Pyruvate + Ubiquinol-8 | cytosol | - | YP_006969673.1 | -
L-Lactate dehydrogenase (ubiquinone) | L-Lactate + Ubiquinone-8 → Pyruvate + Ubiquinol-8 | cytosol | 1.1.2.3 | YP_006968402.1 or YP_006969485.1 | -
NADH dehydrogenase (ubiquinone-8 ) | H+ + NADH + Ubiquinone-8 → NAD+ + Ubiquinol-8 | cytosol | - | YP_006968541.1 | -
NADPH Quinone Reductase (Ubiquinone-8) | H+ + NADPH + Ubiquinone-8 → NADP+ + Ubiquinol-8 | cytosol | - | YP_006967690.1 | -
NAD transhydrogenase | NAD+ + NADPH → NADH + NADP+ | cytosol | 1.6.1.3 | YP_006967637.1 and YP_006967639.1 | -
QRr | H+ + NADPH + Ubiquinone → NADP+ + Ubiquinol | cytosol | - | YP_006970569.1 | -
Succinate dehydrogenase (irreversible) | Ubiquinone-8 + Succinate → Fumarate + Ubiquinol-8 | cytosol | - | YP_006970764.1 and YP_006970765.1 and YP_006970766.1 and YP_006970767.1 | -
NAD(P) transhydrogenase | NADH [cytosol] + NADP+ [cytosol] + 2 H+ [extracellular space] → 2 H+ [cytosol] + NAD+ [cytosol] + NADPH [cytosol] | several | 1.6.1.1 | YP_006967637.1 and YP_006967639.1 | -
NAD(P) transhydrogenase (periplasm) | NADH [cytosol] + NADP+ [cytosol] + 2 H+ [periplasm] → 2 H+ [cytosol] + NAD+ [cytosol] + NADPH [cytosol] | several | 1.6.1.1 | YP_006967637.1 and YP_006967639.1 | -
Thioredoxin reductase (NADPH) | H+ + NADPH + Oxidized thioredoxin → NADP+ + Reduced thioredoxin | cytosol | 1.8.1.9 | YP_006966908.1 or YP_006969843.1 or YP_006970066.1 or YP_006970536.1 or (YP_006966908.1 and YP_006970536.1) or (YP_006967111.1 and YP_006970536.1) | -
Crotonobetainyl-CoA: carnitine CoA transferase | L-Carnitine + Crotonobetainyl-CoA ⇌ L-Carnitinyl-CoA + Crotonobetaine | cytosol | 2.8.3.21 | YP_006968322.1 | -
Carnityl-CoA dehydratse | L-Carnitinyl-CoA ⇌ Crotonobetainyl-CoA + H2O | cytosol | 4.2.1.149 | YP_006968725.1 | -
Cytochrome oxidase bd (menaquinol-8: 2 protons) (periplasm) | 2 H+ [cytosol] + Menaquinol 8 [cytosol] + 0.5 O2 [cytosol] → H2O [cytosol] + Menaquinone 8 [cytosol] + 2 H+ [periplasm] | several | - | YP_006969960.1 and YP_006969961.1 | -
Glycerol-3-phosphate dehydrogenase (menaquinone-8) | Glycerol 3-phosphate + Menaquinone 8 → Dihydroxyacetone phosphate + Menaquinol 8 | cytosol | - | YP_006970293.1 | -
L-Lactate dehydrogenase (menaquinone) | L-Lactate + Menaquinone 8 → Menaquinol 8 + Pyruvate | cytosol | 1.1.2.3 | YP_006968402.1 or YP_006969485.1 | -
NADH dehydrogenase (menaquinone-8 & 0 protons) | H+ + Menaquinone 8 + NADH → Menaquinol 8 + NAD+ | cytosol | - | YP_006968541.1 | -
Glycerol-3-phosphate dehydrogenase (demethylmenaquinone-8) | 2-Demethylmenaquinone 8 + Glycerol 3-phosphate → 2-Demethylmenaquinol 8 + Dihydroxyacetone phosphate | cytosol | 1.1.99.5 | YP_006970293.1 | -
Trimethylamine N-oxide reductase (demethylmenaquinol 8) | 2-Demethylmenaquinol 8 [cytosol] + H+ [extracellular space] + Trimethylamine N-oxide [extracellular space] → 2-Demethylmenaquinone 8 [cytosol] + H2O [extracellular space] + Trimethylamine [extracellular space] | several | - | - | -
NADH dehydrogenase (demethylmenaquinone-8 & 0 protons) | 2-Demethylmenaquinone 8 + H+ + NADH → 2-Demethylmenaquinol 8 + NAD+ | cytosol | - | YP_006968541.1 | -

Subsystem: Oxidative Phosphorylation